DTTP biosynthesis in Noviherbaspirillum cavernae

Class: Pyrimidine metabolism. Proteins placed by automatic annotation (unreviewed entries).

Member: thymidylate synthase (EC 2.1.1.45). Genes: thyA (D3870_11460, A0A418X278)
  dUMP + (6R)-5,10-methylene-5,6,7,8-tetrahydrofolate = 7,8-dihydrofolate + dTMP [RHEA:12104]
